A KEGG organism pathway
Organism: Thunnus thynnus (Atlantic bluefin tuna) (Eukaryotes > Animals > Fishes > other Teleostei)
Projected from a reference pathway through KEGG orthologs, so not all of it need apply to this organism.

Interactions and regulation (reference wiring, genes placed by orthology)
  Key: -> activation, -| inhibition, => induced expression, =| repressed expression, --- binding, -+- dissociation, ..> indirect effect, -/- lost interaction, ... state change.
  137196610 [CDH1] -> ctnnb1/137197750 [CTNNB1]
  ctnnb1/137197750 [CTNNB1] is linked to ctnna2/ctnna1 and arhgap10 (relation type not given)
  arhgap10 -> actb2/actb1/137170091 [ACTB_G1]
  cbl/137195990 [CBL] ubiquitinates met
  met phosphorylates gab1/137174304 [GAB1]
  gab1/137174304 [GAB1] -> pik3r1 group (pik3r1, pik3r3b, pik3r2, pik3cd, pik3cb, pik3ca, 137170326 [PIK3R1_2_3], 137187591 [PIK3R1_2_3], 137193860 [PIK3R1_2_3], zgc:158659, 137193893 [PIK3CA_B_D]); crkl/crk/137196009 [CRK]
  pik3r1 group -> cdc42 group (cdc42, cdc42l, 137184836 [CDC42], 137198316 [CDC42])
  cdc42 group -> waslb/wasla
  waslb/wasla -> actr3b group (actr3b, arpc5b, arpc4, arpc3, arpc2, zgc:101810, 137180308 [ACTR2], 137197374 [ACTR2], 137176870 [ACTR3], 137192323 [ACTR3], 137193603 [ARPC5], 137181964 [ARPC4], 137180011 [ARPC1A_B], 137180012 [ARPC1A_B], zgc:86896)
  actr3b group -> actb2/actb1/137170091 [ACTB_G1]
  crkl/crk/137196009 [CRK] -> dock1
  dock1 -> rac1a/137168445 [RAC1]
  rac1a/137168445 [RAC1] -> wasf1/wasf2
  wasf1/wasf2 -> actr3b group
  src/137181210 [SRC] -> hcls1/137188160 [CTTN]; ptk2aa/137191719 [PTK2]
  hcls1/137188160 [CTTN] -> dnm1a group (dnm1a, dnm3a, dnm3b, dnm2a, 137171212 [DNM1_3], 137176661 [DNM2])
  ptk2aa/137191719 [PTK2] -> bcar1
  fn1b/fn1a -> itga5 group (itga5, itgb1a, 137182073 [ITGA5], 137194596 [ITGB1])
  itga5 group -> ilk/137186307 [ILK]
  137186203 [ARHGEF26] -> rhogd/rhogb
  rhogd/rhogb -> elmo1/elmo2/elmo3
  elmo1/elmo2/elmo3 -> dock1
  rhoca group (rhoca, rhoaa, rhoab, 137181513 [RHOA], 137184526 [RHOA], 137184572 [RHOA]) -> actb2/actb1/137170091 [ACTB_G1]

Genes
  zgc:158659 (137174339): (RefSeq) phosphatidylinositol 4,5-bisphosphate 3-kinase catalytic subunit alpha isoform [K00922; EC 2.7.1.153]
  pik3cd (137184360): (RefSeq) phosphatidylinositol 4,5-bisphosphate 3-kinase catalytic subunit delta isoform isoform X1 [K00922; EC 2.7.1.153]
  pik3cb (137185722): (RefSeq) phosphatidylinositol 4,5-bisphosphate 3-kinase catalytic subunit beta isoform [K00922; EC 2.7.1.153]
  pik3ca (137187438): (RefSeq) phosphatidylinositol 4,5-bisphosphate 3-kinase catalytic subunit alpha isoform [K00922; EC 2.7.1.153]
  137193893: phosphatidylinositol 4,5-bisphosphate 3-kinase catalytic subunit alpha isoform [K00922; EC 2.7.1.153]
  dnm1a (137170362): (RefSeq) dynamin-1a isoform X1 [K01528; EC 3.6.5.5]
  137171212: dynamin-1-like isoform X1 [K01528; EC 3.6.5.5]
  dnm3a (137188080): (RefSeq) dynamin 3a isoform X1 [K01528; EC 3.6.5.5]
  dnm3b (137193822): (RefSeq) dynamin-3 [K01528; EC 3.6.5.5]
  ctnnb1 (137191807): catenin beta 1 [K02105]
  137197750: catenin beta 1 [K02105]
  137170326: phosphatidylinositol 3-kinase regulatory subunit alpha-like [K02649]
  pik3r1 (137171222): (RefSeq) phosphatidylinositol 3-kinase regulatory subunit alpha isoform X1 [K02649]
  pik3r3b (137187319): (RefSeq) phosphoinositide-3-kinase, regulatory subunit 3b (gamma) isoform X1 [K02649]
  137187591: phosphatidylinositol 3-kinase regulatory subunit beta-like [K02649]
  137193860: phosphatidylinositol 3-kinase regulatory subunit gamma-like isoform X1 [K02649]
  pik3r2 (137193995): (RefSeq) phosphatidylinositol 3-kinase regulatory subunit beta [K02649]
  137168445: ras-related C3 botulinum toxin substrate 1-like [K04392]
  rac1a (137171527): (RefSeq) ras-related C3 botulinum toxin substrate 1 [K04392]
  cdc42 (137182079): (RefSeq) cell division control protein 42 homolog isoform X1 [K04393]
  137184836: cell division control protein 42 homolog isoform X1 [K04393]
  cdc42l (137191231): (RefSeq) cell division cycle 42, like [K04393]
  137198316: cell division control protein 42 homolog [K04393]
  crkl (137170598): C-crk adapter molecule crk [K04438]
  crk (137185673): C-crk adapter molecule crk [K04438]
  137196009: C-crk adapter molecule crk [K04438]
  rhoca (137181203): (RefSeq) ras homolog family member Ca [K04513]
  137181513: transforming protein RhoA-like [K04513]
  rhoaa (137183971): (RefSeq) rho-related GTP-binding protein RhoA-A [K04513]
  rhoab (137184197): (RefSeq) rho-related GTP-binding protein RhoA-B [K04513]
  137184526: rho-related GTP-binding protein RhoA-D [K04513]
  137184572: rho-related GTP-binding protein RhoA-C-like [K04513]
  clta (137176166): (RefSeq) clathrin light chain A isoform X1 [K04644]
  cltb (137189180): (RefSeq) clathrin light chain B isoform X1 [K04645]
  137185857: clathrin heavy chain 1-like isoform X1 [K04646]
  cltca (137195245): (RefSeq) clathrin, heavy chain a (Hc) isoform X1 [K04646]
  cltcl1 (137199948): (RefSeq) clathrin heavy chain 1 isoform X1 [K04646]
  cbl (137186064): (RefSeq) E3 ubiquitin-protein ligase CBL [K04707; EC 2.3.2.27]
  137195990: E3 ubiquitin-protein ligase CBL-like isoform X1 [K04707; EC 2.3.2.27]
  met (137183509): proto-oncogene tyrosine-protein kinase Met [K05099; EC 2.7.10.1]
  137196610: cadherin 1, type 1, E-cadherin [K05689]
  ctnna2 (137179768): catenin alpha [K05691]
  ctnna1 (137189158): catenin alpha [K05691]
  actb2 (137168498): actin beta/gamma 1 [K05692]
  137170091: actin beta/gamma 1 [K05692]
  actb1 (137180031): actin beta/gamma 1 [K05692]
  137181210: proto-oncogene tyrosine-protein kinase Src-like isoform X1 [K05704; EC 2.7.10.2]
  src (137185010): (RefSeq) proto-oncogene tyrosine-protein kinase Src isoform X1 [K05704; EC 2.7.10.2]
  fn1b (137180393): (RefSeq) fibronectin 1b isoform X1 [K05717]
  fn1a (137192442): (RefSeq) fibronectin 1a [K05717]
  itgb1a (137172853): (RefSeq) integrin beta-1a isoform X1 [K05719]
  137194596: integrin beta-1-like isoform X1 [K05719]
  137191719: focal adhesion kinase 1 [K05725; EC 2.7.10.2]
  ptk2aa (137198848): focal adhesion kinase 1 [K05725; EC 2.7.10.2]
  bcar1 (137182458): breast cancer anti-estrogen resistance 1 [K05726]
  wasf2 (137199073): WAS protein family, member 2 [K05748]
  wasf1 (137169003): WAS protein family, member 1 [K05753]
  arpc5b (137187519): (RefSeq) actin-related protein 2\/3 complex subunit 5b [K05754]
  137193603: actin-related protein 2\/3 complex subunit 5-like [K05754]
  arpc4 (137181617): (RefSeq) actin-related protein 2\/3 complex subunit 4 [K05755]
  137181964: actin-related protein 2\/3 complex subunit 4 [K05755]
  arpc3 (137171330): (RefSeq) actin-related protein 2\/3 complex subunit 3 [K05756]
  137180011: actin-related protein 2\/3 complex subunit 1B-B-like [K05757]
  137180012: actin-related protein 2\/3 complex subunit 1A [K05757]
  zgc:86896 (137200774): (RefSeq) actin-related protein 2\/3 complex subunit 1A-A [K05757]
  arpc2 (137176917): (RefSeq) actin-related protein 2\/3 complex subunit 2 [K05758]
  hcls1 (137175508): (RefSeq) src substrate protein p85-like [K06106]
  137188160: src substrate protein p85-like isoform X1 [K06106]
  137186307: integrin-linked kinase [K06272; EC 2.7.11.1]
  ilk (137195638): integrin-linked kinase [K06272; EC 2.7.11.1]
  cav1 (137183508): (RefSeq) caveolin-1 [K06278]
  shc1 (137191405): SHC-transforming protein 1 [K06279]
  137182073: integrin alpha 5 [K06484]
  itga5 (137184944): integrin alpha 5 [K06484]
  rhogd (137189218): Ras homolog gene family, member G [K07863]
  rhogb (137196173): Ras homolog gene family, member G [K07863]
  137174304: GRB2-associated-binding protein 1 [K09593]
  gab1 (137179887): GRB2-associated-binding protein 1 [K09593]
  elmo1 (137199098): engulfment and cell motility protein 1 [K12366]
  137180811: caveolin-2-like [K12958]
  cav4a (137181426): (RefSeq) caveolin-2 [K12958]
  cav2 (137183506): (RefSeq) caveolin-2 [K12958]
  cav4b (137184074): (RefSeq) caveolin-2 [K12958]
  cav3 (137181590): (RefSeq) caveolin-3 [K12959]
  dock1 (137172555): (RefSeq) dedicator of cytokinesis protein 1 isoform X1 [K13708]
  mad2l2 (137184170): mitotic spindle assembly checkpoint protein MAD2B [K13728]
  arhgap10 (137179908): (RefSeq) rho GTPase-activating protein 10 isoform X1 [K13736]
  cd2ap (137168828): (RefSeq) CD2-associated protein isoform X1 [K13738]
  137186203: rho guanine nucleotide exchange factor 26-like [K13744]
  septin12 (137168668): septin 3/9/12 [K16938]
  137168703: septin 3/9/12 [K16938]
  septin3 (137173981): septin 3/9/12 [K16938]
  septin9b (137174650): septin 3/9/12 [K16938]
  137189260: septin 6/8/11 [K16939]
  septin6 (137189683): septin 6/8/11 [K16939]
  septin8a (137195848): septin 6/8/11 [K16939]
  septin2 (137193936): (RefSeq) septin-2 isoform X1 [K16942]
  zgc:63587 (137199802): (RefSeq) septin-2 [K16942]
  zgc:101810 (137174764): (RefSeq) actin-related protein 2 isoform X1 [K17260]
  137180308: actin-related protein 2-A [K17260]
  137197374: actin-related protein 2-A-like isoform X1 [K17260]
  shc2 (137187865): SHC-transforming protein 2 [K17447]
  shc3 (137170601): SHC-transforming protein 3 [K17448]
  137189312: SHC-transforming protein 4 [K17449]
  actr3b (137173345): (RefSeq) actin-related protein 3B isoform X1 [K18584]
  137176870: actin-related protein 3 [K18584]
  137192323: actin-related protein 3-like [K18584]
  elmo2 (137181756): engulfment and cell motility protein 2 [K18985]
  elmo3 (137182685): engulfment and cell motility protein 3 [K19241]
  dnm2a (137168051): (RefSeq) dynamin-3 isoform X1 [K23484; EC 3.6.5.5]
  137176661: dynamin-2-like isoform X1 [K23484; EC 3.6.5.5]
  waslb (137176150): (RefSeq) WASP like actin nucleation promoting factor b isoform X1 [K23612]
  wasla (137183678): (RefSeq) WASP like actin nucleation promoting factor a isoform X1 [K23612]

This pathway is Bacterial invasion of epithelial cells - Thunnus thynnus (Atlantic bluefin tuna).
KEGG pathway tty05100
Class: Human Diseases > Infectious disease: bacterial
